Organism: Aspergillus versicolor CBS 583.65. Proteins placed by automatic annotation (unreviewed entries).

Other members. Genes: ASPVEDRAFT_42812 (A0A1L9PP33)

Pathway: iron-sulfur cluster biosynthesis (cofactor biosynthesis) in Aspergillus versicolor CBS 583.65.
